Tyrosine metabolism - Pantoea allii
KEGG pathway palt00350
Organism: Pantoea allii (Prokaryotes > Bacteria > Enterobacteria > Pantoea)
Projected from a reference pathway through KEGG orthologs, so not all of it need apply to this organism.
Only part of this genome's gene assignments is listed here.
Class: Metabolism > Amino acid metabolism

Reactions:
L-Tyrosine <=> 3-(4-Hydroxyphenyl)pyruvate. L-Tyrosine + 2-Oxoglutarate <=> 3-(4-Hydroxyphenyl)pyruvate + L-Glutamate (R00734, EC 2.6.1.9). Catalysed by histidinol-phosphate aminotransferase: hisC (ACRPH8_08060).
3,4-Dihydroxyphenylethyleneglycol <=> 3,4-Dihydroxymandelaldehyde. 3,4-Dihydroxyphenylethyleneglycol + NAD+ <=> 3,4-Dihydroxymandelaldehyde + NADH + H+ (R04880, EC 1.1.1.1). Catalysed by acetaldehyde dehydrogenase / alcohol dehydrogenase: adhE (ACRPH8_10050).
